Organism: Stachybotrys elegans. Proteins placed by automatic annotation (unreviewed entries).

Sub-pathway: L-glutamate 5-semialdehyde from L-glutamate
Step 2 of 2: glutamate-5-semialdehyde dehydrogenase (EC 1.2.1.41). Genes: B0I35DRAFT_466852 (A0A8K0T121)
  L-glutamate 5-semialdehyde + phosphate + NADP(+) = L-glutamyl 5-phosphate + NADPH + H(+) [RHEA:19541]

Sub-pathway: L-glutamate 5-semialdehyde from L-ornithine
Step 1 of 1: ornithine aminotransferase (EC 2.6.1.13). Genes: B0I35DRAFT_495889 (A0A8K0SHE8), B0I35DRAFT_134051 (A0A8K0SZZ7)
  a 2-oxocarboxylate + L-ornithine = L-glutamate 5-semialdehyde + an L-alpha-amino acid [RHEA:13877]

Sub-pathway: L-proline from L-glutamate 5-semialdehyde
Step 1 of 1: pyrroline-5-carboxylate reductase (EC 1.5.1.2). Genes: B0I35DRAFT_357084 (A0A8K0SPA7), B0I35DRAFT_448218 (A0A8K0SYL7)
  L-proline + NADP(+) = (S)-1-pyrroline-5-carboxylate + NADPH + 2 H(+) [RHEA:14109]

Pathway: L-proline biosynthesis (amino-acid biosynthesis) in Stachybotrys elegans.
